Ubiquinone and other terpenoid-quinone biosynthesis in Clavibacter sepedonicus
Subsystem of KBase model GCF_000069225.1, a genome-scale metabolic model of Clavibacter sepedonicus. It holds 15 reactions and 8 genes.
The model file names no subsystems; reactions are grouped by the subsystem or pathway that their identifiers have in BiGG, VMH, KEGG or MetaCyc, so a group may be only a fragment of its pathway.

reaction | equation | compartment | EC | gene rule | PMID
rxn00527_c0: L-Tyrosine:2-oxoglutarate aminotransferase | 2-Oxoglutarate + L-Tyrosine <-> L-Glutamate + p-hydroxyphenylpyruvate | cytosol | 2.6.1.1, 2.6.1.5, 2.6.1.57 | CMS_RS12935 or (CMS_RS08900 and CMS_RS15160) | -
rxn01258_c0: Chorismate hydroxymutase | Chorismate <-> Isochorismate | cytosol | 5.4.4.2, 5.4.99.6 | CMS_RS14850 or CMS_RS14850 | -
rxn11702_c0: 2-succinyl-5-enolpyruvyl-6-hydroxy-3-cyclohexene-1-carboxylate synthase | 2-Oxoglutarate + H+ + Isochorismate -> CO2 + 2-Succinyl-5-enolpyruvyl-6-hydroxy-3-cyclohexene-1-carboxylate | cytosol | 2.2.1.9 | menD | -
rxn11703_c0: 2-succinyl-6-hydroxy-2,4-cyclohexadiene-1-carboxylate synthase | 2-Succinyl-5-enolpyruvyl-6-hydroxy-3-cyclohexene-1-carboxylate -> Pyruvate + SHCHC | cytosol | 4.2.99.20 | - | -
rxn02832_c0: (1R,6R)-6-hydroxy-2-succinylcyclohexa-2,4-diene-1-carboxylate hydrolyase (2-succinylbenzoate-forming) | SHCHC -> H2O + Succinylbenzoate | cytosol | 4.2.1.113 | CMS_RS12735 | -
rxn02831_c0: O-Succinylbenzoate:CoA ligase (AMP-forming) | ATP + CoA + Succinylbenzoate -> PPi + AMP + H+ + Succinylbenzoyl-CoA | cytosol | 6.2.1.26 | CMS_RS12745 | -
rxn02898_c0: O-Succinylbenzoyl-CoA 1,4-dihydroxy-2-naphthoate-lyase | Succinylbenzoyl-CoA -> CoA + 1-4-Dihydroxy-2-naphthoate | cytosol | 4.1.3.36 | CMS_RS12740 | -
rxn05024_c0: 4-(2-carboxyphenyl)-4-oxobutanoyl-CoA dehydratase (cyclizing) | H+ + Succinylbenzoyl-CoA -> H2O + 1,4-Dihydroxy-2-naphthoyl-CoA | cytosol | 4.1.3.36 | CMS_RS12740 | -
rxn03397_c0 | S-Adenosyl-L-methionine + 2-Octaprenyl-6-methoxy-1,4-benzoquinone -> S-Adenosyl-homocysteine + H+ + 2-Octaprenyl-3-methyl-6-methoxy-1,4-benzoquinone | cytosol | 2.1.1.201 | - | -
rxn04139_c0: 2-Octaprenyl-3-methyl-6-methoxy-1,4-benzoquinone ,NADPH2:oxygen oxidoreductase | NADPH + O2 + H+ + 2-Octaprenyl-3-methyl-6-methoxy-1,4-benzoquinone -> H2O + NADP + 2-Octaprenyl-3-methyl-5-hydroxy-6-methoxy-1,4-benzoquinone | cytosol | 1.14.13.- | - | -
rxn11946_c0: 3-demethylubiquinone-9 3-o-methyltransferase | S-Adenosyl-L-methionine + 2-Octaprenyl-3-methyl-5-hydroxy-6-methoxy-1,4-benzoquinone -> S-Adenosyl-homocysteine + H+ + Ubiquinone-8 | cytosol | 2.1.1.64 | - | -
rxn00966_c0: chorismate pyruvate-lyase (4-hydroxybenzoate-forming) | Chorismate -> Pyruvate + 4-Hydroxybenzoate | cytosol | 4.1.3.40 | - | -
rxn03893_c0: all-trans-octaprenyl-diphosphate:4-hydroxybenzoate 3-octaprenyltransferase | 4-Hydroxybenzoate + Farnesylfarnesylgeraniol -> PPi + H+ + 3-Octaprenyl-4-hydroxybenzoate | cytosol | 2.5.1.-, 2.5.1.39 | - | -
rxn03393_c0: 3-octaprenyl-4-hydroxybenzoate carboxy-lyase | H+ + 3-Octaprenyl-4-hydroxybenzoate -> CO2 + 2-Octaprenylphenol | cytosol | 4.1.1.- | - | -
rxn03395_c0: S-adenosyl-L-methionine:3-(all-trans-octaprenyl)benzene-1,2-diol 2-O-methyltransferase | S-Adenosyl-L-methionine + 2-Octaprenyl-6-hydroxyphenol -> S-Adenosyl-homocysteine + H+ + 2-Octaprenyl-6-methoxyphenol | cytosol | 2.1.1.222 | - | -

Genes: CMS_RS12740, CMS_RS12935, CMS_RS08900, CMS_RS15160, menD, CMS_RS12745, CMS_RS14850, CMS_RS12735